DUMP biosynthesis in Pandoraea horticolens

Class: Pyrimidine metabolism. Proteins placed by automatic annotation (unreviewed entries).

Sub-pathway: dUMP from dCTP (dUTP route)
Step 1 of 2: dCTP deaminase (EC 3.5.4.13). Genes: dcd (PHO31112_02837, A0A5E4VRX2)
  dCTP + H2O + H(+) = dUTP + NH4(+) [RHEA:22680]
Step 2 of 2: dUTP diphosphatase (EC 3.6.1.23). Genes: dut (PHO31112_01492, A0A5E4TL66)
  dUTP + H2O = dUMP + diphosphate + H(+) [RHEA:10248]
